traumatin and (Z)-3-hexen-1-yl acetate biosynthesis

Organism: Zea mays CML52
Source: MaizeGDB_E2P2_CML52 E2P2 pathway table (computationally predicted pathway/genome database)

Reaction steps:
1. dioxygen + α-linolenate => 13(S)-HPOTE (EC 1.13.11.12; RXN-1321)
   enzyme: linoleate 13S-lipoxygenase, encoded by Zm00019ab006530, Zm00019ab034580, Zm00019ab065880, Zm00019ab079210, Zm00019ab196240, Zm00019ab226270, Zm00019ab409910
2. 13(S)-HPOTE => (9Z)-12-oxo-dodec-9-enoate + (Z)-3-hexanal (EC 4.2.1.M19, 4.2.1.M17; RXN-1345)
   no enzyme is linked to this step in the database
3. (Z)-3-hexanal => (E)-2-hexenal (RXN-1346; spontaneous)
4. (E)-2-hexenal + NADPH + H+ => (E)-2-hexenol + NADP+ (EC 1.1.1.2; RXN-12299)
   no enzyme is linked to this step in the database
5. (Z)-3-hexanal + NADH + H+ => (Z)-hex-3-en-ol + NAD+ (RXN-1347)
   no enzyme is linked to this step in the database
   follows step 2
6. acetyl-CoA + (Z)-hex-3-en-ol => (3Z)-hex-3-en-1-yl acetate + coenzyme A (EC 2.3.1.195; RXN-11852)
   no enzyme is linked to this step in the database
7. linoleate + dioxygen => (13S)-HPODE (EC 1.13.11.12; LIPOXYGENASE-RXN)
   enzyme: linoleate 13S-lipoxygenase, encoded by Zm00019ab006530, Zm00019ab034580, Zm00019ab065880, Zm00019ab079210, Zm00019ab196240, Zm00019ab226270, Zm00019ab409910
8. (13S)-HPODE => (9Z)-12-oxo-dodec-9-enoate + 1-hexanal (EC 4.2.1.M19, 4.2.1.M17; HYDROHEX-RXN)
   no enzyme is linked to this step in the database
9. (9Z)-12-oxo-dodec-9-enoate => traumatin (RXN-1349)
   no enzyme is linked to this step in the database
   follows step 2

Genes (7): Zm00019ab006530, Zm00019ab034580, Zm00019ab065880, Zm00019ab079210, Zm00019ab196240, Zm00019ab226270, Zm00019ab409910

Identifier: PWY-5410
Synonyms: 13-lipoxygenase and 13-hydroperoxide lyase pathway; 13-LOX and 13-HPL pathway
Pathway class: Fatty Acid Derivative Biosynthesis
Evidence in the reference record: experimental
References: PMID 1221977, 11828481, 7567995, 9701595

Summary (from the reference record of this pathway):
Lipoxygenases (LOX) are ubiquitous enzymes in eukaryotes. Depending on the positional specificities, they are further classified as 9-LOX and 13-LOX, converting poly unsaturated fatty acids to 9-hydroperoxides and 13-hydroperoxides, respectively. In plants, most reported LOXs are 13-LOXs, which is important in the biosynthesis of the plant hormone jasmonic acid (jasmonic acid biosynthesis). The hydroperoxide intermediates can be converted to aldehydes and oxoacids by hydroperoxide lyases (HPL). HPLs are divided into two groups, 9-HPL and 13-HPL, depending on their substrate preferences, either being 9-hydroperoxides, or 13-hydroperoxides. 13-HPL activity has been detected in many plants. It leads to the biosynthesis of the regulatory molecule traumatin (12-oxo-trans-10-dodecenoate). In addition, the aldehydes and alcohols produced by 13-HPL give the flavors and tastes to plants, such as the cucumber odor.
